# Nicotinate and nicotinamide metabolism - Methylobacterium nodulans
KEGG pathway mno00760
Organism: Methylobacterium nodulans (Prokaryotes > Bacteria > Alphaproteobacteria > Methylobacterium)
Projected from a reference pathway through KEGG orthologs, so not all of it need apply to this organism.
Class: Metabolism > Metabolism of cofactors and vitamins

NAD biosynthesis, aspartate => quinolinate => NAD (module M00115, complete in this genome)
1. L-Aspartate => Iminoaspartate. L-Aspartate + Oxygen <=> Iminoaspartate + Hydrogen peroxide (R00481, EC 1.4.3.16). Catalysed by L-aspartate oxidase: Mnod_0169.
2. Iminoaspartate => Quinolinate. Quinolinate + 2 H2O + Orthophosphate <=> Iminoaspartate + Glycerone phosphate (R04292, EC 2.5.1.72). Catalysed by quinolinate synthase: Mnod_0168.
3. Quinolinate => Nicotinate D-ribonucleotide. Nicotinate D-ribonucleotide + Diphosphate + CO2 <=> Quinolinate + 5-Phospho-alpha-D-ribose 1-diphosphate (R03348, EC 2.4.2.19). Catalysed by nicotinate-nucleotide pyrophosphorylase (carboxylating): Mnod_0170.
4. Nicotinate D-ribonucleotide <=> Deamino-NAD+. ATP + Nicotinate D-ribonucleotide <=> Diphosphate + Deamino-NAD+ (R03005, EC 2.7.7.18). Catalysed by nicotinate-nucleotide adenylyltransferase: Mnod_4729.
5. Deamino-NAD+ => NAD+. ATP + Deamino-NAD+ + L-Glutamine + H2O <=> AMP + Diphosphate + NAD+ + L-Glutamate (R00257, EC 6.3.5.1). Catalysed by NAD+ synthase (glutamine-hydrolysing): Mnod_2890.

Nicotinate degradation, nicotinate => fumarate (module M00622, partly present)
1. Nicotinate => 6-Hydroxynicotinate. Nicotinate + H2O + 2 Ferricytochrome <=> 6-Hydroxynicotinate + 2 Ferrocytochrome + 2 H+ (R09473, EC 1.17.2.1). Catalysed by nicotinate dehydrogenase subunit A: Mnod_8450; nicotinate dehydrogenase subunit B: Mnod_8451.
2. 6-Hydroxynicotinate => 2,5-Dihydroxypyridine. Reaction R08764. No gene is listed for this step.
3. 2,5-Dihydroxypyridine => N-Formylmaleamic acid. Reaction R09125. No gene is listed for this step.
4. N-Formylmaleamic acid => Maleamate. Reaction R09126. No gene is listed for this step.
5. Maleamate => Maleic acid. Maleic acid + Ammonia <=> Maleamate + H2O (R03540, EC 3.5.1.107). Catalysed by maleamate amidohydrolase: Mnod_7953.
6. Maleic acid <=> Fumarate (R01087, EC 5.2.1.1). Catalysed by maleate isomerase: Mnod_0887, Mnod_7935.

Further reactions
- Succinate semialdehyde => Succinate. Succinate semialdehyde + NAD+ + H2O <=> Succinate + NADH + H+ (R00713, EC 1.2.1.16). Catalysed by succinate-semialdehyde dehydrogenase / glutarate-semialdehyde dehydrogenase: Mnod_4681, Mnod_0746, Mnod_3971, Mnod_8306, Mnod_3732, Mnod_3956.
- Succinate semialdehyde => Succinate. Succinate semialdehyde + NADP+ + H2O <=> Succinate + NADPH + H+ (R00714, EC 1.2.1.16, 1.2.1.79). Catalysed by succinate-semialdehyde dehydrogenase / glutarate-semialdehyde dehydrogenase: Mnod_4681, Mnod_0746, Mnod_3971, Mnod_8306, Mnod_3732, Mnod_3956.
- 6-Hydroxynicotinate => 6-Oxo-1,4,5,6-tetrahydronicotinate. 6-Hydroxynicotinate + Reduced ferredoxin <=> 6-Oxo-1,4,5,6-tetrahydronicotinate + Oxidized ferredoxin (R03164, EC 1.3.7.1). Catalysed by 6-hydroxynicotinate reductase: Mnod_1248.
- Nicotinate D-ribonucleotide <=> Nicotinate. Nicotinate D-ribonucleotide + Diphosphate + ADP + Orthophosphate <=> Nicotinate + 5-Phospho-alpha-D-ribose 1-diphosphate + ATP + H2O + H+ (R01724, EC 6.3.4.21). Catalysed by nicotinate phosphoribosyltransferase: Mnod_1724.
- Nicotinate D-ribonucleotide => Nicotinate D-ribonucleoside. Nicotinate D-ribonucleotide + H2O <=> Nicotinate D-ribonucleoside + Orthophosphate (R03346, EC 3.1.3.5). Catalysed by 5'/3'-nucleotidase: Mnod_7398; 5'-nucleotidase / UDP-sugar diphosphatase: Mnod_4645.
- Nicotinate D-ribonucleoside <=> Nicotinate. Nicotinate D-ribonucleoside + Orthophosphate <=> Nicotinate + alpha-D-Ribose 1-phosphate + H+ (R02295, EC 2.4.2.1). Catalysed by purine-nucleoside phosphorylase: Mnod_0509.
- Deamino-NAD+ => Nicotinate D-ribonucleotide. Deamino-NAD+ + H2O <=> AMP + Nicotinate D-ribonucleotide (R03004, EC 3.6.1.22, 3.6.1.9). Catalysed by NAD+ diphosphatase: Mnod_1047; nucleoside triphosphate diphosphatase: Mnod_6550.
- Nicotinamide => Nicotinate. Nicotinamide + H2O <=> Nicotinate + Ammonia (R01268, EC 3.5.1.19). Catalysed by nicotinamidase/pyrazinamidase: Mnod_5120.
- NAD+ => Nicotinamide D-ribonucleotide. NAD+ + H2O <=> AMP + Nicotinamide D-ribonucleotide (R00103, EC 3.6.1.22, 3.6.1.9). Catalysed by NAD+ diphosphatase: Mnod_1047; nucleoside triphosphate diphosphatase: Mnod_6550.
- Nicotinamide D-ribonucleotide <=> NAD+. ATP + Nicotinamide D-ribonucleotide <=> Diphosphate + NAD+ (R00137, EC 2.7.7.18). Catalysed by nicotinate-nucleotide adenylyltransferase: Mnod_4729.
- NAD+ => NADP+. ATP + NAD+ <=> ADP + NADP+ (R00104, EC 2.7.1.23). Catalysed by NAD+ kinase: Mnod_6083.
- NAD+ => Nicotinamide. NAD+ + Histone N6-acetyl-L-lysine + H2O <=> Nicotinamide + Histone-L-lysine + O-Acetyl-ADP-ribose + H+ (R10633, EC 2.3.1.286). Catalysed by NAD-dependent protein deacetylase/lipoamidase: Mnod_6362.
- NAD+ => Nicotinamide. NAD+ + Protein N6-acetyl-L-lysine + H2O <=> Nicotinamide + Protein lysine + O-Acetyl-ADP-ribose + H+ (R10634, EC 2.3.1.286). Catalysed by NAD-dependent protein deacetylase/lipoamidase: Mnod_6362.
- NAD+ <=> NADP+. NADPH + NAD+ + H+ <=> NADP+ + NADH + H+ (R13176, EC 7.1.1.1). Catalysed by proton-translocating NAD(P)+ transhydrogenase subunit alpha: Mnod_0208, Mnod_0209; proton-translocating NAD(P)+ transhydrogenase subunit beta: Mnod_0207.
- Nicotinamide D-ribonucleotide => Nicotinate D-ribonucleotide. Nicotinamide D-ribonucleotide + H2O <=> Nicotinate D-ribonucleotide + Ammonia (R02322, EC 3.5.1.42). Catalysed by nicotinamide-nucleotide amidase: Mnod_6535.
- Nicotinamide D-ribonucleotide => Nicotinamide-beta-riboside. Nicotinamide D-ribonucleotide + H2O <=> Nicotinamide-beta-riboside + Orthophosphate (R02323, EC 3.1.3.5). Catalysed by 5'/3'-nucleotidase: Mnod_7398; 5'-nucleotidase / UDP-sugar diphosphatase: Mnod_4645.
- Nicotinamide-beta-riboside <=> Nicotinamide. Nicotinamide-beta-riboside + Orthophosphate <=> Nicotinamide + alpha-D-Ribose 1-phosphate (R02294, EC 2.4.2.1). Catalysed by purine-nucleoside phosphorylase: Mnod_0509.

Modules complete in this genome
- NAD biosynthesis, aspartate => quinolinate => NAD (M00115)
